UDP-N-acetyl-alpha-D-glucosamine biosynthesis in Vigna radiata var. radiata

Class: Nucleotide-sugar biosynthesis. Proteins placed by automatic annotation (unreviewed entries).

Sub-pathway: N-acetyl-alpha-D-glucosamine 1-phosphate from alpha-D-glucosamine 6-phosphate (route I)
Step 1 of 2: glucosamine-phosphate N-acetyltransferase (EC 2.3.1.4). Genes: LOC106757236 (A0A1S3TNJ8)
  D-glucosamine 6-phosphate + acetyl-CoA = N-acetyl-D-glucosamine 6-phosphate + CoA + H(+) [RHEA:10292]
Step 2 of 2: phosphoacetylglucosamine mutase (EC 5.4.2.3). Genes: LOC106777984 (A0A1S3VSH1)
  N-acetyl-alpha-D-glucosamine 1-phosphate = N-acetyl-D-glucosamine 6-phosphate [RHEA:23804]

Not placed at a step:
Other members. Genes: LOC106779073 (A0A1S3VX05)
